# RNA processing > RNA surveillance > mRNA deadenylation-dependent decay > mRNA deadenylation > CCR4-NOT complex > component NOT4

Organism: Acer truncatum
Source: MapMan bin assignment (PLAZA 5.0)

Genes assigned to this bin (2):
- Atru.chr3.3737
- Atru.chr8.2548

Identifier: 16.4.2.1.2.6
Parent bin: RNA processing > RNA surveillance > mRNA deadenylation-dependent decay > mRNA deadenylation > CCR4-NOT complex
